Pathway: Pentose and glucuronate interconversions - Bifidobacterium animalis subsp. lactis Bl-04
KEGG pathway blc00040
Organism: Bifidobacterium animalis subsp. lactis Bl-04 (Prokaryotes > Bacteria > Actinomycetota > Bifidobacterium)
Genes are placed on KEGG's reference pathway by orthology. The organism may not use every step.
Class: Metabolism > Carbohydrate metabolism

## Reactions
  UDP-glucose <=> UDP-glucuronate. UDP-glucose + H2O + 2 NAD+ <=> UDP-glucuronate + 2 NADH + 2 H+ (R00286, EC 1.1.1.22). Catalysed by UDPglucose 6-dehydrogenase: Balac_1388.
  D-Xylulose <=> D-Xylulose 5-phosphate. ATP + D-Xylulose <=> ADP + D-Xylulose 5-phosphate (R01639, EC 2.7.1.17). Catalysed by xylulokinase: Balac_0521.
  D-Glucose 1-phosphate => UDP-glucose. UTP + D-Glucose 1-phosphate <=> Diphosphate + UDP-glucose (R00289, EC 2.7.7.9). Catalysed by UTP--glucose-1-phosphate uridylyltransferase: Balac_0808.
  D-Xylose <=> D-Xylulose (R01432, EC 5.3.1.5). Catalysed by xylose isomerase: Balac_0511.
  D-Ribulose 5-phosphate <=> D-Xylulose 5-phosphate (R01529, EC 5.1.3.1). Catalysed by ribulose-phosphate 3-epimerase: Balac_0791.
  L-Arabinose <=> L-Ribulose (R01761, EC 5.3.1.4). Catalysed by L-arabinose isomerase: Balac_0068.
  L-Ribulose 5-phosphate <=> D-Xylulose 5-phosphate (R05850, EC 5.1.3.4). Catalysed by L-ribulose-5-phosphate 4-epimerase: Balac_0067.

## Compounds on the reference map, across all species
Pyruvate; 2-Oxoglutarate; UDP-glucose; D-Glucose 1-phosphate; Glycerone phosphate; Glycerol; UDP-glucuronate; D-Xylose; D-Glucuronate; D-Ribulose 5-phosphate; 2-Dehydro-3-deoxy-D-gluconate; D-Arabinose; D-Xylulose 5-phosphate; L-Arabinose; Glycolaldehyde; D-Ribulose; D-Xylulose; L-Xylulose; D-Galacturonate; Xylitol; 2,5-Dioxopentanoate; Pectate; Ribitol; D-Lyxose; D-Xylonate; L-Ribulose; D-Mannonate; L-Arabitol; D-Tagaturonate; 3-Dehydro-L-gulonate; Pectin; CDP-ribitol; L-Gulonate; D-Altronate; D-Fructuronate; D-Ribitol 5-phosphate; L-Ribulose 5-phosphate; L-Lyxose; D-Arabitol; D-Xylonolactone; Digalacturonate; L-Glyceraldehyde; D-Xylono-1,4-lactone; beta-D-Glucuronoside; L-Xylulose 5-phosphate; 2-Dehydro-3-deoxy-D-xylonate; 5-Dehydro-4-deoxy-D-glucuronate; (4S)-4,6-Dihydroxy-2,5-dioxohexanoate; (4R,5S)-4,5,6-Trihydroxy-2,3-dioxohexanoate; D-Glucuronate 1-phosphate; L-Xylonate; L-Lyxonate; 4-(4-Deoxy-alpha-D-gluc-4-enuronosyl)-D-galacturonate; L-Xylulose 1-phosphate; 3-Dehydro-L-gulonate 6-phosphate; L-Galactonate; 2-Dehydro-3-deoxy-L-galactonate; D-Ribulose 1-phosphate; 4-Deoxy-L-threo-hex-4-enopyranuronate

## Related pathways
  Glycolysis / Gluconeogenesis; Citrate cycle (TCA cycle); Pentose phosphate pathway; Galactose metabolism; Ascorbate and aldarate metabolism; Amino sugar and nucleotide sugar metabolism; Glycerolipid metabolism; Inositol phosphate metabolism; Riboflavin metabolism
